Pathway: Krabbe disease pathway
Species: Heterocephalus glaber
Database: Rat Genome Database Pathway Ontology annotations
Description: An autosomal recessive metabolic disorder caused by a deficiency of galactosylceramidase leading to intralysosomal accumulation of galactolipids such as galactosylceramides and psychosine.
Identifier: PW:0002021
Synonyms: beta galactocerebrosidase deficiency pathway; diffuse globoid body sclerosis pathway; galactosylceramide beta-galactosidase deficiency pathway; globoid cell leukodystrophy disease pathway; globoid cell leukodystrophy pathway; Krabbe's disease pathway
Parent terms: is a nervous system lysosomal storage disease pathway
Evidence codes: ISO sequence orthology

Genes annotated directly: ISO from SMPDB (23):
- B4galt6 (beta-1,4-galactosyltransferase 6)
- Acer1 (alkaline ceramidase 1)
- Sgms1 (sphingomyelin synthase 1)
- LOC101706903 (galactosylceramide sulfotransferase)
- Sptlc2 (serine palmitoyltransferase long chain base subunit 2)
- Neu3 (neuraminidase 3)
- Glb1 (galactosidase beta 1)
- Plpp1 (phospholipid phosphatase 1)
- Sgpl1 (sphingosine-1-phosphate lyase 1)
- Gba1 (glucosylceramidase beta 1)
- Ugcg (UDP-glucose ceramide glucosyltransferase)
- Sphk2 (sphingosine kinase 2)
- Sgpp2 (sphingosine-1-phosphate phosphatase 2)
- Ugt8 (UDP glycosyltransferase 8)
- Galc (galactosylceramidase)
- Gla (galactosidase alpha)
- Cerk (ceramide kinase)
- Degs2 (delta 4-desaturase, sphingolipid 2)
- Arsa (arylsulfatase A)
- Enpp7 (ectonucleotide pyrophosphatase/phosphodiesterase 7)
- Acer3 (alkaline ceramidase 3)
- Sptlc1 (serine palmitoyltransferase long chain base subunit 1)
- Kdsr (3-ketodihydrosphingosine reductase)
